wax esters biosynthesis II

Organism: Solanum lycopersicum
Source: LycoCyc Gramene table (computationally predicted pathway/genome database)

Identifier: PWY-5885
Synonyms: WS/DGAT biosynthesis; petunia wax biosynthesis
Pathway class: Fatty Acid and Lipid Biosynthesis
Linked pathways: a long-chain fatty acid -> very long chain fatty acid biosynthesis
Expected taxonomic range: Bacteria; Viridiplantae; Fungi
Expected taxonomic range: Bacteria; Viridiplantae; Fungi
References: PMID 17323080

Summary (from the reference record of this pathway):
Wax ester biosynthesis is carried out by several of unrelated acyltransferase. Three distinct types have been identified; the wax synthases from Simmondsia chinensis, the enzymes of the wax ester sythase/diacylglycerol acyltransferase (WS/DGAT) route (described here), and a third type identified in mammals that is involved in wax production within sebum and mebium glands [PMID 15220349]. The WS/DGAT directed wax biosynthesis pathway is not widely distributed among prokaryotes, although it is relatively common in the Actinomycetes, especially in the Mycobacterium genus. Among plants, the sequenced genome of Arabidopsis contains 11 homologue's of WS/DGAT and the Oryza genome has 3 homologues. EST data suggests that the pathway is widely spread among angiosperms and gymnosperms. Studies of the enzyme from Petunia showed that wax esters biosythesis occurs in petals and uses very-long-chain fatty acids (VLCFA) (elongated from small to medium length fatty acids), which are esterified to a short chain alcohol [PMID 17323080].

Reactions in order:
1. a 1,2-diacyl-sn-glycerol + an acyl-CoA => a triacyl-sn-glycerol + coenzyme A (EC 2.3.1.20; DIACYLGLYCEROL-O-ACYLTRANSFERASE-RXN)
   enzyme: acyl-CoA:diacylglycerol acyltransferase, encoded by SGN-U564272, SGN-U564273, SGN-U596041, SGN-U602567
   enzyme: diacylglycerol O-acyltransferase, encoded by SGN-U585747

Genes (5): SGN-U564272, SGN-U564273, SGN-U596041, SGN-U602567, SGN-U585747
